One subsystem of Aeromonas_bestiarum_S9_bc9__testmultiplegenomes_RAST_fbamodel_SEED_model (TheMEMOLab/SalmonMicrobialGenomeAtlas_SMGA), a genome-scale metabolic model of Aeromonas bestiarum: 12 reactions and 13 genes.
The model file names no subsystems; reactions are grouped by the subsystem or pathway that their identifiers have in BiGG, VMH, KEGG or MetaCyc, so a group may be only a fragment of its pathway.

1. chorismate:L-glutamine aminotransferase, EC 2.6.1.85
   L-Glutamine + Chorismate <-> L-Glutamate + ADC  (cytosol_0)
   Genes: Aeromonas_bestiarum_S9_bc9__testmultiplegenomes.RAST.CDS.299 or Aeromonas_bestiarum_S9_bc9__testmultiplegenomes.RAST.CDS.1186

2. 7,8-dihydropteroate:L-glutamate ligase (ADP-forming), EC 6.3.2.12, 6.3.2.17
   ATP + L-Glutamate + Dihydropteroate -> ADP + Phosphate + H+ + Dihydrofolate  (cytosol_0)
   Genes: Aeromonas_bestiarum_S9_bc9__testmultiplegenomes.RAST.CDS.873 and Aeromonas_bestiarum_S9_bc9__testmultiplegenomes.RAST.CDS.873

3. 4-amino-4-deoxychorismate pyruvate-lyase, EC 4.1.3.38
   ADC -> Pyruvate + H+ + ABEE  (cytosol_0)
   Genes: Aeromonas_bestiarum_S9_bc9__testmultiplegenomes.RAST.CDS.1365

4. 2 amino 4 hydroxy 6 hydroxymethyl 7 8 dihydropteridine diphosphate 4 aminobenzoate 2 amino 4 hydroxydihydropteridine 6 methenyltransferase, EC 2.5.1.15
   ABEE + 2-Amino-4-hydroxy-6-hydroxymethyl-7-8-dihydropteridinediphosphate -> PPi + H+ + Dihydropteroate  (cytosol_0)
   Genes: Aeromonas_bestiarum_S9_bc9__testmultiplegenomes.RAST.CDS.179 or (Aeromonas_bestiarum_S9_bc9__testmultiplegenomes.RAST.CDS.4440 or Aeromonas_bestiarum_S9_bc9__testmultiplegenomes.RAST.CDS.4147 or Aeromonas_bestiarum_S9_bc9__testmultiplegenomes.RAST.CDS.3894)

5. 2 amino 4 hydroxy 6 hydroxymethyl 7 8 dihydropteridine 4 aminobenzoate 2 amino 4 hydroxydihydropteridine 6 methenyltransferase, EC 2.5.1.15
   ABEE + 6-hydroxymethyl dihydropterin <-> H2O + Dihydropteroate  (cytosol_0)
   Genes: Aeromonas_bestiarum_S9_bc9__testmultiplegenomes.RAST.CDS.179 or (Aeromonas_bestiarum_S9_bc9__testmultiplegenomes.RAST.CDS.4440 or Aeromonas_bestiarum_S9_bc9__testmultiplegenomes.RAST.CDS.4147 or Aeromonas_bestiarum_S9_bc9__testmultiplegenomes.RAST.CDS.3894)

6. GTP 8 9 hydrolase, EC 3.5.4.16
   H2O + GTP -> Formamidopyrimidine nucleoside triphosphate  (cytosol_0)
   Genes: Aeromonas_bestiarum_S9_bc9__testmultiplegenomes.RAST.CDS.1942

7. formamidopyrimidine nucleoside triphosphate amidohydrolase, EC 3.5.4.16
   H2O + Formamidopyrimidine nucleoside triphosphate <-> Formate + H+ + 2,5-Diaminopyrimidine nucleoside triphosphate  (cytosol_0)
   Genes: Aeromonas_bestiarum_S9_bc9__testmultiplegenomes.RAST.CDS.1942

8. 2 5 Diaminopyrimidine nucleoside triphosphate mutase, EC 3.5.4.16
   2,5-Diaminopyrimidine nucleoside triphosphate <-> 2,5-Diamino-6-(5'-triphosphoryl-3',4'-trihydroxy-2'-oxopentyl)- amino-4-oxopyrimidine  (cytosol_0)
   Genes: Aeromonas_bestiarum_S9_bc9__testmultiplegenomes.RAST.CDS.1942

9. 2 Amino 4 hydroxy 6 erythro 1 2 3 trihydroxypropyl dihydropteridine triphosphate hydrolase, EC 3.5.4.16
   2,5-Diamino-6-(5'-triphosphoryl-3',4'-trihydroxy-2'-oxopentyl)- amino-4-oxopyrimidine -> H2O + 7,8-Dihydroneopterin 3'-triphosphate  (cytosol_0)
   Genes: Aeromonas_bestiarum_S9_bc9__testmultiplegenomes.RAST.CDS.656 or Aeromonas_bestiarum_S9_bc9__testmultiplegenomes.RAST.CDS.1942

10. 2 Amino 4 hydroxy 6 erythro 1 2 3 trihydroxypropyl dihydropteridine triphosphate phosphohydrolase alkaline optimum, EC 3.1.3.1
   3 H2O + 7,8-Dihydroneopterin 3'-triphosphate -> 3 Phosphate + 3 H+ + Dihydroneopterin  (cytosol_0)
   Genes: Aeromonas_bestiarum_S9_bc9__testmultiplegenomes.RAST.CDS.693 or Aeromonas_bestiarum_S9_bc9__testmultiplegenomes.RAST.CDS.694

11. 2 amino 4 hydroxy 6 D erythro 1 2 3 trihydroxypropyl 7 8 dihydropteridine glycolaldehyde lyase, EC 4.1.2.25
   Dihydroneopterin <-> Glycolaldehyde + 6-hydroxymethyl dihydropterin  (cytosol_0)
   Genes: Aeromonas_bestiarum_S9_bc9__testmultiplegenomes.RAST.CDS.4148

12. ATP 2 amino 4 hydroxy 6 hydroxymethyl 7 8 dihydropteridine 6 pyrophosphotransferase, EC 2.7.6.3
   ATP + 6-hydroxymethyl dihydropterin -> AMP + H+ + 2-Amino-4-hydroxy-6-hydroxymethyl-7-8-dihydropteridinediphosphate  (cytosol_0)
   Genes: Aeromonas_bestiarum_S9_bc9__testmultiplegenomes.RAST.CDS.4147 or Aeromonas_bestiarum_S9_bc9__testmultiplegenomes.RAST.CDS.3894 or Aeromonas_bestiarum_S9_bc9__testmultiplegenomes.RAST.CDS.4440

Subsystem: Folate biosynthesis